Organism: Cryomyces minteri. Proteins placed by automatic annotation (unreviewed entries).

Member: tRNA 4-demethylwyosine synthase (AdoMet-dependent) (EC 4.1.3.44). Genes: B0A49_08085 (A0A4U0WYJ5), B0A49_05562 (A0A4U0XEB5)
  N(1)-methylguanosine(37) in tRNA(Phe) + pyruvate + S-adenosyl-L-methionine = 4-demethylwyosine(37) in tRNA(Phe) + 5'-deoxyadenosine + L-methionine + CO2 + H2O [RHEA:36347]
Member: tRNA(Phe) [7-(3-amino-3-carboxypropyl)wyosine(37)-O]-methyltransferase (EC 2.1.1.290); tRNA(Phe) {7-[3-amino-3-(methoxycarbonyl)propyl]wyosine(37)-N}-methoxycarbonyltransferase (EC 2.3.1.231). Genes: B0A49_07263 (A0A4V5NF35)
  7-[(3S)-3-amino-3-carboxypropyl]wyosine(37) in tRNA(Phe) + S-adenosyl-L-methionine = 7-[(3S)-(3-amino-3-methoxycarbonyl)propyl]wyosine(37) in tRNA(Phe) + S-adenosyl-L-homocysteine [RHEA:36903]
  7-[(3S)-(3-amino-3-methoxycarbonyl)propyl]wyosine(37) in tRNA(Phe) + S-adenosyl-L-methionine + CO2 = wybutosine(37) in tRNA(Phe) + S-adenosyl-L-homocysteine + 2 H(+) [RHEA:37119]

Pathway: wybutosine-tRNA(Phe) biosynthesis (trna modification) in Cryomyces minteri.
